Degradation of flavonoids - Tepiditoga spiralis
KEGG pathway ocy00946
Organism: Tepiditoga spiralis (Prokaryotes > Bacteria > Thermotogota > Tepiditoga)
Derived from the reference map by orthology, which does not show that the pathway is active here.
Class: Metabolism > Biosynthesis of other secondary metabolites

Flavonoids are polyphenolic compounds with the C6-C3-C6 skeleton structure. Natural flavonoids, including their O-glycoside and C-glycoside forms, are synthesized as plant secondary metabolites and thus ubiquitously found in foods of plant origin. Because of the potential health benefits of dietary flavonoids, there has been much interest in characterizing the involvement of gut microbiome and identifying key metabolites and their interactions. For example, equol metabolized from soy products is known to have estrogenic activity.

[Reactions]
- Daidzin => Daidzein. Daidzin + H2O <=> Daidzein + beta-D-Glucose (R13051, EC 3.2.1.21). Catalysed by beta-glucosidase: OSSY52_22360.
- Genistin => Genistein. Genistin + H2O <=> Genistein + beta-D-Glucose (R13052, EC 3.2.1.21). Catalysed by beta-glucosidase: OSSY52_22360.
- Isoquercitrin => Quercetin. Isoquercitrin + H2O <=> Quercetin + beta-D-Glucose (R13065, EC 3.2.1.21). Catalysed by beta-glucosidase: OSSY52_22360.
- Naringenin 7-O-beta-D-glucoside => Naringenin. Naringenin 7-O-beta-D-glucoside + H2O <=> Naringenin + beta-D-Glucose (R13081, EC 3.2.1.21). Catalysed by beta-glucosidase: OSSY52_22360.

[Compounds on the reference map, across all species]
Oxaloacetate; Quercetin; Naringenin; 4-Hydroxyphenylacetate; Phloretin; Dihydrokaempferol; 3,4-Dihydroxyphenylacetate; Apigenin; Luteolin; Taxifolin; Phloretate; Phloroglucinol; Isoquercitrin; Rutin; Eriodictyol; Kaempferol; Genistein; Naringenin 7-O-beta-D-glucoside; Genistin; Naringin; Daidzein; Daidzin; 3,4-Dihydroxyphenylpropanoate; Puerarin; 4-Hydroxycinnamoylmethane; Equol; Dihydrogenistein; Alphitonin; Maesopsin; (R)-Dihydrodaidzein; (S)-Dihydrodaidzein; (3S,4R)-Tetrahydrodaidzein; O-Desmethylangolensin; 6'-Hydroxy-O-desmethylangolensin; 3-Hydroxyphloretin; 5,7,8-Trihydroxy-2-(4-hydroxyphenyl)-2,3-dihydro-4H-chromen-4-one; (2E,4E)-2,4-Dihydroxy-4-[6-(4-hydroxyphenyl)-2,4-dioxodihydro-2H-pyran-3(4H)-ylidene]but-2-enoate; 5-(4-Hydroxyphenyl)-3-oxovalero-delta-lactone; 5-Hydroxy-5-(4-hydroxyphenyl)-3-oxopentanoate; 4-Hydroxy-4-(4-hydroxyphenyl)-butan-2-one

[Related pathways]
- Citrate cycle (TCA cycle)
